Pathway: Lipopolysaccharide biosynthesis - Mesorhizobium erdmanii
KEGG pathway merd00540
Organism: Mesorhizobium erdmanii (Prokaryotes > Bacteria > Alphaproteobacteria > Mesorhizobium)
The steps and any description are KEGG's general ones. This genome's genes are matched to them by orthology.
Class: Metabolism > Glycan biosynthesis and metabolism

Lipopolysaccharide (LPS) is the major component of the outer membrane of Gram-negative bacteria consisting of three domains: a hydrophobic anchor called lipid A, a non-repeating core oligosaccharide (OS) and a repetitive glycan polymer called O-antigen or O-polysaccharide (O-PS). The enzymes for the biosynthesis of lipid A are well conserved among Gram-negative bacterial species. The core OS connecting lipid A with O-antigen is divided into inner and outer parts. Five core types, K-12 and R1-R4, are identified in Escherichia coli, with the common inner part composed of Kdo (ketodeoxyoctulosonic acid) and Hep (heptose) residues and the outer part made of various sugar residues. O-antigen is the most variable part used for serotyping of pathogenic Escherichia coli, where about 170 types are known. All three domains are involved in toxicity, pathogenicity, antimicrobial resistance and other activities.

KDO2-lipid A biosynthesis, Raetz pathway, LpxL-LpxM type (module M00060, partly present):
1. UDP-N-acetyl-alpha-D-glucosamine => UDP-3-O-(3-hydroxytetradecanoyl)-N-acetylglucosamine. (3R)-3-Hydroxytetradecanoyl-[acyl-carrier protein] + UDP-N-acetyl-alpha-D-glucosamine <=> Acyl-carrier protein + UDP-3-O-(3-hydroxytetradecanoyl)-N-acetylglucosamine (R04567, EC 2.3.1.129). Catalysed by UDP-N-acetylglucosamine acyltransferase: EB233_19380.
2. UDP-3-O-(3-hydroxytetradecanoyl)-N-acetylglucosamine => UDP-3-O-(3-hydroxytetradecanoyl)-D-glucosamine. UDP-3-O-(3-hydroxytetradecanoyl)-N-acetylglucosamine + H2O <=> UDP-3-O-(3-hydroxytetradecanoyl)-D-glucosamine + Acetate (R04587, EC 3.5.1.108). Catalysed by UDP-3-O-[3-hydroxymyristoyl] N-acetylglucosamine deacetylase: EB233_16075.
3. UDP-3-O-(3-hydroxytetradecanoyl)-D-glucosamine => UDP-2,3-bis(3-hydroxytetradecanoyl)glucosamine. UDP-3-O-(3-hydroxytetradecanoyl)-D-glucosamine + (3R)-3-Hydroxytetradecanoyl-[acyl-carrier protein] <=> UDP-2,3-bis(3-hydroxytetradecanoyl)glucosamine + Acyl-carrier protein (R04550, EC 2.3.1.191). Catalysed by UDP-3-O-[3-hydroxymyristoyl] glucosamine N-acyltransferase: lpxD (EB233_19370).
4. UDP-2,3-bis(3-hydroxytetradecanoyl)glucosamine => Lipid X. UDP-2,3-bis(3-hydroxytetradecanoyl)glucosamine + H2O <=> UMP + Lipid X (R04549, EC 3.6.1.54). Catalysed by UDP-2,3-diacylglucosamine hydrolase: EB233_19385.
5. UDP-2,3-bis(3-hydroxytetradecanoyl)glucosamine + Lipid X => Lipid A disaccharide. UDP-2,3-bis(3-hydroxytetradecanoyl)glucosamine + Lipid X <=> UDP + Lipid A disaccharide (R04606, EC 2.4.1.182). Catalysed by lipid-A-disaccharide synthase: EB233_19390.
6. Lipid A disaccharide => 2,3,2'3'-Tetrakis(3-hydroxytetradecanoyl)-D-glucosaminyl-1,6-beta-D-glucosamine 1,4'-bisphosphate. ATP + Lipid A disaccharide <=> ADP + 2,3,2'3'-Tetrakis(3-hydroxytetradecanoyl)-D-glucosaminyl-1,6-beta-D-glucosamine 1,4'-bisphosphate (R04657, EC 2.7.1.130). Catalysed by tetraacyldisaccharide 4'-kinase: EB233_22790.
7. 2,3,2'3'-Tetrakis(3-hydroxytetradecanoyl)-D-glucosaminyl-1,6-beta-D-glucosamine 1,4'-bisphosphate => 3-Deoxy-D-manno-octulosonyl-lipid IV(A). 2,3,2'3'-Tetrakis(3-hydroxytetradecanoyl)-D-glucosaminyl-1,6-beta-D-glucosamine 1,4'-bisphosphate + CMP-3-deoxy-D-manno-octulosonate <=> 3-Deoxy-D-manno-octulosonyl-lipid IV(A) + CMP (R04658, EC 2.4.99.12). Catalysed by 3-deoxy-D-manno-octulosonic-acid transferase: EB233_22795.
8. 3-Deoxy-D-manno-octulosonyl-lipid IV(A) => KDO2-lipid IVA. 3-Deoxy-D-manno-octulosonyl-lipid IV(A) + CMP-3-deoxy-D-manno-octulosonate <=> KDO2-lipid IVA + CMP (R05074, EC 2.4.99.13). Catalysed by 3-deoxy-D-manno-octulosonic-acid transferase: EB233_22795.
9. KDO2-lipid IVA => Lauroyl-KDO2-lipid IV(A). Dodecanoyl-[acyl-carrier protein] + KDO2-lipid IVA <=> Lauroyl-KDO2-lipid IV(A) + Acyl-carrier protein (R05146, EC 2.3.1.241). Catalysed by Kdo2-lipid IVA lauroyltransferase/acyltransferase: EB233_17545.
10. Lauroyl-KDO2-lipid IV(A) => KDO2-lipid A. Reaction R05075. No gene is listed for this step.

Further reactions:
D-Arabinose 5-phosphate => 3-Deoxy-D-manno-octulosonate 8-phosphate. 3-Deoxy-D-manno-octulosonate 8-phosphate + Orthophosphate <=> Phosphoenolpyruvate + D-Arabinose 5-phosphate + H2O (R03254, EC 2.5.1.55). Catalysed by 2-dehydro-3-deoxyphosphooctonate aldolase (KDO 8-P synthase): EB233_20145.
3-Deoxy-D-manno-octulosonate => CMP-3-deoxy-D-manno-octulosonate. CTP + 3-Deoxy-D-manno-octulosonate <=> Diphosphate + CMP-3-deoxy-D-manno-octulosonate (R03351, EC 2.7.7.38). Catalysed by 3-deoxy-manno-octulosonate cytidylyltransferase (CMP-KDO synthetase): EB233_00320.
Sedoheptulose 7-phosphate <=> D-glycero-beta-D-manno-Heptose 7-phosphate (R05645, EC 5.3.1.28). Catalysed by D-sedoheptulose 7-phosphate isomerase: EB233_12105.
D-glycero-beta-D-manno-Heptose 7-phosphate => D-glycero-beta-D-manno-Heptose 1,7-bisphosphate. ATP + D-glycero-beta-D-manno-Heptose 7-phosphate <=> ADP + D-glycero-beta-D-manno-Heptose 1,7-bisphosphate (R05646, EC 2.7.1.167). Catalysed by D-beta-D-heptose 7-phosphate kinase / D-beta-D-heptose 1-phosphate adenosyltransferase: rfaE1 (EB233_12100).
D-glycero-beta-D-manno-Heptose 1,7-bisphosphate => D-glycero-beta-D-manno-Heptose 1-phosphate. D-glycero-beta-D-manno-Heptose 1,7-bisphosphate + H2O <=> D-glycero-beta-D-manno-Heptose 1-phosphate + Orthophosphate (R05647, EC 3.1.3.82). Catalysed by D-glycero-D-manno-heptose 1,7-bisphosphate phosphatase: EB233_12110.
D-glycero-beta-D-manno-Heptose 1-phosphate => ADP-D-glycero-beta-D-manno-heptose. ATP + D-glycero-beta-D-manno-Heptose 1-phosphate <=> Diphosphate + ADP-D-glycero-beta-D-manno-heptose (R05644, EC 2.7.7.70). Catalysed by D-beta-D-heptose 7-phosphate kinase / D-beta-D-heptose 1-phosphate adenosyltransferase: rfaE1.
ADP-D-glycero-beta-D-manno-heptose <=> ADP-L-glycero-beta-D-manno-heptose (R05176, EC 5.1.3.20). Catalysed by ADP-L-glycero-D-manno-heptose 6-epimerase: EB233_12090.
Sedoheptulose 7-phosphate <=> D-glycero-alpha-D-manno-Heptose 7-phosphate (R09769, EC 5.3.1.28). Catalysed by D-sedoheptulose 7-phosphate isomerase: EB233_12105.
D-glycero-alpha-D-manno-Heptose 1,7-bisphosphate => D-glycero-alpha-D-manno-Heptose 1-phosphate. D-glycero-alpha-D-manno-Heptose 1,7-bisphosphate + H2O <=> D-glycero-alpha-D-manno-Heptose 1-phosphate + Orthophosphate (R09771, EC 3.1.3.83). Catalysed by D-glycero-D-manno-heptose 1,7-bisphosphate phosphatase: EB233_12110.
Octadecanoyl-[acyl-carrier protein] + H. pylori KDO2-lipid IVA <=> Stearoyl-KDO2-lipid IVA + Acyl-carrier protein (R12193, EC 2.3.1.-). Catalysed by Kdo2-lipid IVA lauroyltransferase/acyltransferase: EB233_17545.
D-Arabinose 5-phosphate <=> D-Ribulose 5-phosphate (R01530, EC 5.3.1.13). Catalysed by arabinose-5-phosphate isomerase: EB233_10190.
3-Deoxy-D-manno-octulosonyl-lipid IV(A) + CMP-3-deoxy-D-manno-octulosonate <=> Di[3-deoxy-D-manno-octulosonyl]-lipid IV(A) + CMP (R06285, EC 2.4.99.13). Catalysed by 3-deoxy-D-manno-octulosonic-acid transferase: EB233_22795.

Other genes on the map:
waaC (EB233_12080): lipopolysaccharide heptosyltransferase I [K02841; EC 2.4.99.23]
waaF (EB233_12085): lipopolysaccharide heptosyltransferase II [K02843; EC 2.4.99.24]
EB233_24915: glycosyltransferase family 9 protein [K02849; EC 2.4.99.25]
EB233_24755: O-antigen ligase family protein [K02847; EC 2.4.99.26]
